Organism: Pelomicrobium methylotrophicum. Proteins placed by automatic annotation (unreviewed entries).

Sub-pathway: 3-deoxy-D-manno-octulosonate from D-ribulose 5-phosphate
Step 2 of 3: 3-deoxy-8-phosphooctulonate synthase (EC 2.5.1.55). Genes: kdsA (FR698_00630, A0A5C7ELP9)
  D-arabinose 5-phosphate + phosphoenolpyruvate + H2O = 3-deoxy-alpha-D-manno-2-octulosonate-8-phosphate + phosphate [RHEA:14053]

Pathway: 3-deoxy-D-manno-octulosonate biosynthesis (carbohydrate biosynthesis) in Pelomicrobium methylotrophicum.
